Heme biosynthesis in Allorhizobium ampelinum S4

Genome GCF_000016285.1 (Alphaproteobacteria); 11 of 14 orthologous groups present.

- GlnS, Glutamyl-tRNA synthetase (COG0008; EC 6.1.1.17): AVI_RS15215 (WP_015917190.1, 484 aa), AVI_RS15825 (WP_015917302.1, 300 aa)
- HemL, Glutamate-1-semialdehyde aminotransferase (COG0001; EC 5.4.3.8): AVI_RS02060 (WP_015914785.1, 410 aa), AVI_RS18375 (WP_012653634.1, 486 aa), AVI_RS26935 (WP_015918422.1, 466 aa)
- HemB, Delta-aminolevulinic acid dehydratase (porphobilinogen synthase) (COG0113; EC 4.2.1.24): AVI_RS06280 (WP_015915574.1, 337 aa)
- HemC, Porphobilinogen deaminase (COG0181; EC 2.5.1.61): AVI_RS16385 (WP_015917411.1, 309 aa)
- HemD, Uroporphyrinogen-III synthase (COG1587; EC 4.2.1.75): AVI_RS16390 (WP_015917412.1, 238 aa)
- HemE, Uroporphyrinogen-III decarboxylase (COG0407; EC 4.1.1.37): AVI_RS17390 (WP_085946641.1, 344 aa)
- HemF, Coproporphyrinogen III oxidase, oxygen-dependent (COG0408; EC 1.3.3.3): AVI_RS12695 (WP_015916726.1, 304 aa)
- HemN, Coproporphyrinogen III oxidase, SAM-dependent (COG0635; EC 1.3.98.3): AVI_RS01630 (WP_012654802.1, 393 aa), AVI_RS07935 (WP_015915866.1, 450 aa)
- HemJ, Protoporphyrinogen oxidase HemJ (COG1981; EC 1.3.99.-): AVI_RS17385 (WP_015917603.1, 179 aa)
- HemH, Protoheme ferro-lyase (ferrochelatase) (COG0276; EC 4.99.1.1): AVI_RS14650 (WP_015917080.1, 344 aa)
- CysG2, Siroheme synthase (precorrin-2 oxidase/ferrochelatase domain) (COG1648; EC 1.3.1.76): AVI_RS08370 (WP_015915951.1, 485 aa), AVI_RS21110 (WP_012654173.1, 493 aa)
Not found in this genome: HemA (COG0373), FldA (COG0716), HemY (COG1232)
